H3C15: predicted functional interactions
Reactome functional interaction network. Organism: Homo sapiens.

- H3C15 has a predicted functional interaction (classifier score) with ASF1A (0.93), ASF1B (0.93), AURKB (0.92), CHAF1A (0.93), H1-0 (0.89), H2AC1 (0.92), H2AC4 (0.97), H2AX (0.95), H2BC14 (0.92), H2BC17 (0.91), H2BC21 (0.95), H2BC4 (0.95), H2BC9 (0.92), HDAC9 (0.89), HMGB1 (0.89), HMGN5 (0.89), HSPA1A (0.89), KDM2A (0.89), KDM5C (0.92), MACROH2A1 (0.88), MCM2 (0.94), NAP1L1 (0.95), NAP1L4 (0.95), NASP (0.91), PADI4 (0.89), PARP1 (0.91), PIAS1 (0.89), POU5F1 (0.91), RUVBL2 (0.89), SET (0.89), SSRP1 (0.93).